Pentose phosphate pathway in Thermosynechococcus vestitus BP-1

Genome GCF_000011345.1 (Cyanobacteriota); 7 of 8 orthologous groups present.

- Zwf, Glucose-6-phosphate dehydrogenase (COG0364; EC 1.1.1.49): TLL_RS02760 (WP_011056390.1, 509 aa)
- Pgl, 6-phosphogluconolactonase (COG0363; EC 3.1.1.31): TLL_RS05435 (WP_011056919.1, 241 aa)
- Gnd, 6-phosphogluconate dehydrogenase (COG0362; EC 1.1.1.44): TLL_RS02930 (WP_011056424.1, 480 aa)
- Rpe, Ribulose-5-phosphate 3-epimerase (COG0036; EC 5.1.3.1): TLL_RS12040 (WP_011058202.1, 231 aa)
- RpiA, Ribose 5-phosphate isomerase A (COG0120; EC 5.3.1.6): TLL_RS06430 (WP_011057113.1, 236 aa)
- TktA, Transketolase (COG0021; EC 2.2.1.1): TLL_RS09485 (WP_011057707.1, 664 aa)
- TalB, Transaldolase (COG0176; EC 2.2.1.2): TLL_RS02395 (WP_011056320.1, 391 aa)
Not found in this genome: RpiB (COG0698)
